L-methionine biosynthesis via de novo pathway in Amycolatopsis coloradensis

Class: Amino-acid biosynthesis. Proteins placed by automatic annotation (unreviewed entries).

Sub-pathway: L-homoserine from L-aspartate
Step 1 of 3: aspartate kinase (EC 2.7.2.4). Genes: BS329_39650 (A0A1R0KE54), BS329_05135 (A0A1R0L0N6)
  L-aspartate + ATP = 4-phospho-L-aspartate + ADP [RHEA:23776]
Step 2 of 3: aspartate-semialdehyde dehydrogenase (EC 1.2.1.11). Genes: asd (BS329_05130, A0A1R0L0H0)
  L-aspartate 4-semialdehyde + phosphate + NADP(+) = 4-phospho-L-aspartate + NADPH + H(+) [RHEA:24284]
Step 3 of 3: homoserine dehydrogenase (EC 1.1.1.3). Genes: BS329_18305 (A0A1R0KRI6)
  L-homoserine + NAD(+) = L-aspartate 4-semialdehyde + NADH + H(+) [RHEA:15757]
  L-homoserine + NADP(+) = L-aspartate 4-semialdehyde + NADPH + H(+) [RHEA:15761]

Sub-pathway: L-methionine from L-homocysteine (MetE route)
Step 1 of 1: 5-methyltetrahydropteroyltriglutamate--homocysteine S-methyltransferase (EC 2.1.1.14). Genes: metE (BS329_32465, A0A1R0KIV8)
  5-methyltetrahydropteroyltri-L-glutamate + L-homocysteine = tetrahydropteroyltri-L-glutamate + L-methionine [RHEA:21196]

Sub-pathway: L-methionine from L-homocysteine (MetH route)
Step 1 of 1: methionine synthase (EC 2.1.1.13). Genes: BS329_02305 (A0A1R0L2A2)
  (6S)-5-methyl-5,6,7,8-tetrahydrofolate + L-homocysteine = (6S)-5,6,7,8-tetrahydrofolate + L-methionine [RHEA:11172]

Sub-pathway: O-acetyl-L-homoserine from L-homoserine
Step 1 of 1: homoserine O-acetyltransferase (EC 2.3.1.31). Genes: metXA (BS329_13115, A0A1R0KXI5)
  L-homoserine + acetyl-CoA = O-acetyl-L-homoserine + CoA [RHEA:13701]
